Organism: Escherichia coli O139:H28 str. E24377A. Proteins placed by automatic annotation (unreviewed entries).

Sub-pathway: acetyl-CoA from acetate
Step 1 of 2: acetate kinase (EC 2.7.2.1). Genes: ackA (EcE24377A_2590, A7ZPB1)
  acetate + ATP = acetyl phosphate + ADP [RHEA:11352]
Step 2 of 2: phosphate acetyltransferase (EC 2.3.1.8). Genes: EcE24377A_2591 (A7ZPB2)
  acetyl-CoA + phosphate = acetyl phosphate + CoA [RHEA:19521]

Pathway: acetyl-CoA biosynthesis (metabolic intermediate biosynthesis) in Escherichia coli O139:H28 str. E24377A.
